Transport in Pelobacter propionicus DSM 2379
Subsystem of EMBL GEMs Pelobacter propionicus DSM 2379, a genome-scale metabolic model of Pelobacter propionicus DSM 2379. It holds 40 reactions and 33 genes.
The model file names no subsystems; reactions are grouped by the subsystem or pathway that their identifiers have in BiGG, VMH, KEGG or MetaCyc, so a group may be only a fragment of its pathway.

reaction | equation | compartment | EC | gene rule | PMID
2PGLYCt6: 2 Phosphoglycolate transport inout via proton symport | H+ [extracellular space] + 2-Phosphoglycolate [extracellular space] <-> 2-Phosphoglycolate [cytosol] + H+ [cytosol] | several | - | - | -
BTDt_RR: R R  butanediol transport | R R 2 3 Butanediol [cytosol] <-> R R 2 3 Butanediol [extracellular space] | several | - | - | -
CD2t4: Cadminum transport out via antiport | Cadmium [cytosol] + H+ [extracellular space] + Potassium [extracellular space] -> H+ [cytosol] + Potassium [cytosol] + Cadmium [extracellular space] | several | - | - | -
CITt12: Citrate transport in via Ni complex | Citrate [extracellular space] + H+ [extracellular space] + Nickel [extracellular space] -> Citrate [cytosol] + H+ [cytosol] + Nickel [cytosol] | several | - | - | -
COabc: Cobalt transport via ABC system | ATP [cytosol] + H2O [cytosol] + Co2+ [extracellular space] -> ADP [cytosol] + Co2+ [cytosol] + H+ [cytosol] + Phosphate [cytosol] | several | - | WP_011735146.1 and WP_011735147.1 and WP_011735148.1 | -
Cut1: Copper export via ATPase | ATP [cytosol] + Cu2+ [cytosol] + H2O [cytosol] -> ADP [cytosol] + H+ [cytosol] + Phosphate [cytosol] + Cu2+ [extracellular space] | several | 3.6.3.4 | WP_011733750.1 | -
CYSGLYt2ir: Cys Gly transport in via symport | Cys-Gly [extracellular space] + H+ [extracellular space] -> Cys-Gly [cytosol] + H+ [cytosol] | several | - | - | -
CYSTabc: L cystine transport via ABC system | ATP [cytosol] + H2O [cytosol] + L-Cystathionine [extracellular space] -> ADP [cytosol] + L-Cystathionine [cytosol] + H+ [cytosol] + Phosphate [cytosol] | several | - | - | -
DACTt3: Diacetyl transport out via proton antiport | H+ [extracellular space] + Diacetyl [cytosol] -> H+ [cytosol] + Diacetyl [extracellular space] | several | - | - | -
DALAt2r: D-alanine transport via proton symport | D-Alanine [extracellular space] + H+ [extracellular space] <-> D-Alanine [cytosol] + H+ [cytosol] | several | - | WP_011736024.1 | -
DDCAt2pp: Dodecanoate transport via proton symport | Dodecanoate (n-C12:0) [periplasm] + H+ [periplasm] -> Dodecanoate (n-C12:0) [cytosol] + H+ [cytosol] | several | - | - | -
DSERt2: D-serine transport via proton symport | H+ [extracellular space] + D-Serine [extracellular space] <-> H+ [cytosol] + D-Serine [cytosol] | several | - | WP_011736024.1 | -
FE2abc: Iron (II) transport via ABC system | ATP [cytosol] + H2O [cytosol] + Fe2+ [extracellular space] -> ADP [cytosol] + Fe2+ [cytosol] + H+ [cytosol] + Phosphate [cytosol] | several | - | WP_011734735.1 or (WP_011734016.1 and WP_011736600.1) or (WP_011734734.1 and WP_011734735.1) or (WP_011734734.1 and WP_011736787.1) | -
FE3abc: Iron (III) transport via ABC system | ATP [cytosol] + H2O [cytosol] + Fe3+ [extracellular space] -> ADP [cytosol] + Fe3+ [cytosol] + H+ [cytosol] + Phosphate [cytosol] | several | 3.6.3.30 | (WP_011734016.1 and WP_011736600.1) or (WP_011734294.1 and WP_011735137.1 and WP_011735388.1) or (WP_011734294.1 and WP_011735137.1 and WP_011735952.1) or (WP_011734294.1 and WP_011735371.1 and WP_011735388.1) or (WP_011734294.1 and WP_011735371.1 and WP_011735952.1) or (WP_011734294.1 and WP_011735388.1 and WP_011735954.1) or (WP_011734294.1 and WP_011735952.1 and WP_011735954.1) or (WP_011735137.1 and WP_011735372.1 and WP_011735388.1) or (WP_011735137.1 and WP_011735372.1 and WP_011735952.1) or (WP_011735137.1 and WP_011735388.1 and WP_011735955.1) or (WP_011735137.1 and WP_011735952.1 and WP_011735955.1) or (WP_011735371.1 and WP_011735372.1 and WP_011735388.1) or (WP_011735371.1 and WP_011735372.1 and WP_011735952.1) or (WP_011735371.1 and WP_011735388.1 and WP_011735955.1) or (WP_011735371.1 and WP_011735952.1 and WP_011735955.1) or (WP_011735372.1 and WP_011735388.1 and WP_011735954.1) or (WP_011735372.1 and WP_011735952.1 and WP_011735954.1) or (WP_011735388.1 and WP_011735954.1 and WP_011735955.1) or (WP_011735952.1 and WP_011735954.1 and WP_011735955.1) | -
FEDCabc: Iron  III  dicitrate transport via ABC system | ATP [cytosol] + H2O [cytosol] + 2 Citrate [extracellular space] + Fe3+ [extracellular space] -> ADP [cytosol] + 2 Citrate [cytosol] + Fe3+ [cytosol] + H+ [cytosol] + Phosphate [cytosol] | several | - | WP_011735151.1 | -
FRUpts: D-fructose transport via PEP:Pyr PTS | Phosphoenolpyruvate [cytosol] + D-Fructose [extracellular space] -> D-Fructose 1-phosphate [cytosol] + Pyruvate [cytosol] | several | - | WP_011734024.1 | -
FUMt2r: Fumarate reversible transport via symport | Fumarate [extracellular space] + H+ [extracellular space] <-> Fumarate [cytosol] + H+ [cytosol] | several | - | WP_011734490.1 | -
GLUt2r: L glutamate transport via proton symport  reversible | L-Glutamate [extracellular space] + H+ [extracellular space] <-> L-Glutamate [cytosol] + H+ [cytosol] | several | - | WP_011734490.1 | -
GLUt4: Na+/glutamate symport | L-Glutamate [extracellular space] + Sodium [extracellular space] -> L-Glutamate [cytosol] + Sodium [cytosol] | several | - | WP_011734490.1 | -
GLYBt2r: Glycine betaine transport via proton symport, reversible | Glycine betaine [extracellular space] + H+ [extracellular space] <-> Glycine betaine [cytosol] + H+ [cytosol] | several | - | - | -
Kt1: Potassium transport via uniport (facilitated diffusion) | Potassium [extracellular space] -> Potassium [cytosol] | several | - | WP_011737037.1 | -
LYSt3r: L lysine transport out via proton antiport reversible | L-Lysine [cytosol] + H+ [extracellular space] -> H+ [cytosol] + L-Lysine [extracellular space] | several | - | WP_011734981.1 | -
MALt2r: L malate reversible transport via proton symport | H+ [extracellular space] + L-Malate [extracellular space] <-> H+ [cytosol] + L-Malate [cytosol] | several | - | WP_011734490.1 | -
MALTHPabc | ATP [cytosol] + H2O [cytosol] + Maltoheptaose [extracellular space] -> ADP [cytosol] + H+ [cytosol] + Maltoheptaose [cytosol] + Phosphate [cytosol] | several | - | - | -
MGt5: Magnesium transport in/out via permease (no H+) | Magnesium [extracellular space] -> Magnesium [cytosol] | several | - | WP_011735083.1 | -
MNt2: Manganese transport in via proton symport | H+ [extracellular space] + Mn2+ [extracellular space] -> H+ [cytosol] + Mn2+ [cytosol] | several | - | WP_011735082.1 | -
OAO5t3pp: O-antigen unit (O5) translocase | H+ [periplasm] + Undecaprenyl diphosphate galactose-rhamnose-mannose-abequose-acetyl [cytosol] -> H+ [cytosol] + Undecaprenyl diphosphate galactose-rhamnose-mannose-abequose-acetyl [periplasm] | several | - | - | -
OAO5t3ex: O-antigen unit (O5) translocase | Undecaprenyl diphosphate galactose-rhamnose-mannose-abequose-acetyl [periplasm] -> Undecaprenyl diphosphate galactose-rhamnose-mannose-abequose-acetyl [extracellular space] | several | - | - | -
OCDCAt2pp: Octadecanoate transport via proton symport | H+ [periplasm] + Octadecanoate (n-C18:0) [periplasm] -> H+ [cytosol] + Octadecanoate (n-C18:0) [cytosol] | several | - | WP_011734503.1 | -
OCDCEAt2pp: Octadecenoate transport via proton symport | H+ [periplasm] + Octadecenoate (n-C18:1) [periplasm] -> H+ [cytosol] + Octadecenoate (n-C18:1) [cytosol] | several | - | WP_011734503.1 | -
PACt2r | H+ [extracellular space] + Phenylacetic acid [extracellular space] <-> H+ [cytosol] + Phenylacetic acid [cytosol] | several | - | - | -
PDIMAT: Pdima translocase | Phthiocerol dimycocerosate A (Mtb) [cytosol] -> Phthiocerol dimycocerosate A (Mtb) [extracellular space] | several | - | - | -
PIabc: Phosphate transport via ABC system | ATP [cytosol] + H2O [cytosol] + Phosphate [extracellular space] -> ADP [cytosol] + H+ [cytosol] + 2 Phosphate [cytosol] | several | 3.6.3.27 | WP_011736680.1 or WP_011736985.1 or (WP_011736681.1 and WP_011736682.1 and WP_011736683.1 and WP_011736985.1) | -
SO4t2: Sulfate transport in via proton symport | H+ [extracellular space] + Sulfate [extracellular space] -> H+ [cytosol] + Sulfate [cytosol] | several | - | WP_011736076.1 | -
St: Sulfur diffusion | Sulfur [extracellular space] <-> Sulfur [cytosol] | several | - | none (spontaneous) | -
SULabc: Sulfate transport via ABC system | ATP [cytosol] + H2O [cytosol] + Sulfate [extracellular space] -> ADP [cytosol] + H+ [cytosol] + Phosphate [cytosol] + Sulfate [cytosol] | several | 3.6.3.25 | WP_011737090.1 | -
THMt6: Thymine transport inout via proton symport | H+ [extracellular space] + Thymine [extracellular space] <-> H+ [cytosol] + Thymine [cytosol] | several | - | - | -
TSULabc: Thiosulfate transport via ABC system | ATP [cytosol] + H2O [cytosol] + Thiosulfate [extracellular space] -> ADP [cytosol] + H+ [cytosol] + Phosphate [cytosol] + Thiosulfate [cytosol] | several | 3.6.3.25 | WP_011737090.1 | -
TTDCAt2pp: Tetradecanoate transport via proton symport | H+ [periplasm] + Tetradecanoate (n-C14:0) [periplasm] -> H+ [cytosol] + Tetradecanoate (n-C14:0) [cytosol] | several | - | - | -
URATEt_1: Urate permease | H+ [extracellular space] + Urate [extracellular space] <-> H+ [cytosol] + Urate [cytosol] | several | - | - | -